Path2Models BMID000000141901: Glycolysis / Gluconeogenesis
Organism: Cupriavidus pinatubonensis (strain JMP134 / LMG 1197)
43 reactions and 121 genes.
The model assigns no subsystems; reactions are grouped by the KEGG pathway of their KEGG reaction, so a group may be only a fragment of its pathway. Arrows are two-way because the pipeline did not curate directions.

reaction | equation | compartment | EC | gene rule | PMID
D-fructose-1,6-bisphosphate D-glyceraldehyde-3-phosphate-lyase (glycerone-phosphate-forming) | D-fructofuranose 1,6-bisphosphate(4-) <=> D-glyceraldehyde 3-phosphate + glycerone phosphate | intracellular | 4.1.2.13 | Reut_A0557 or Reut_B4512 or MetaCyc_GIW3_863_MONOMER or MetaCyc_GIW3_900_MONOMER or MetaCyc_GIW3_1442_MONOMER or MetaCyc_GIW3_4588_MONOMER or MetaCyc_GIW3_561_MONOMER | -
D-glyceraldehyde-3-phosphate:NAD+ oxidoreductase (phosphorylating) | H(+) + NADH(2-) + 3-phosphonato-D-glyceroyl phosphate(4-) <=> D-glyceraldehyde 3-phosphate + NAD(+) + phosphate | intracellular | 1.2.1.12, 1.2.1.13, 1.2.1.59 | Reut_A2840 or Reut_B4995 or MetaCyc_GIW3_2887_MONOMER | -
D-glyceraldehyde-3-phosphate aldose-ketose-isomerase | glycerone phosphate <=> D-glyceraldehyde 3-phosphate | intracellular | 5.3.1.1 | Reut_A0959 or MetaCyc_GIW3_966_MONOMER | -
D-glyceraldehyde-3-phosphate:NADP+ oxidoreductase (phosphorylating) | H(+) + 3-phosphonato-D-glyceroyl phosphate(4-) + NADPH <=> NADP(+) + D-glyceraldehyde 3-phosphate + phosphate | intracellular | 1.2.1.13, 1.2.1.59 | Reut_A2840 or Reut_B4995 or MetaCyc_GIW3_5072_MONOMER or MetaCyc_GIW3_1819_MONOMER | -
D-glyceraldehyde 3-phosphate:NADP+ oxidoreductase | H2O + NADP(+) + D-glyceraldehyde 3-phosphate <=> 2 H(+) + 3-phospho-D-glycerate + NADPH | intracellular | 1.2.1.9 | MetaCyc_GIW3_5072_MONOMER or MetaCyc_GIW3_1819_MONOMER | -
2-Phospho-D-glycerate 2,3-phosphomutase | 3-phospho-D-glycerate <=> 2-phospho-D-glycerate | intracellular | 5.4.2.1, 5.4.2.4 | Reut_A0304 or Reut_A0479 or Reut_A1008 or MetaCyc_GIW3_3681_MONOMER or MetaCyc_GIW3_664_MONOMER or MetaCyc_GIW3_1016_MONOMER or MetaCyc_GIW3_2189_MONOMER or MetaCyc_GIW3_305_MONOMER or MetaCyc_GIW3_482_MONOMER | -
2-phospho-D-glycerate hydro-lyase (phosphoenolpyruvate-forming) | H2O + phosphoenolpyruvate <=> 2-phospho-D-glycerate | intracellular | 4.2.1.11 | Reut_A1091 or MetaCyc_GIW3_1099_MONOMER | -
ATP:3-phospho-D-glycerate 1-phosphotransferase | 3-phosphonato-D-glyceroyl phosphate(4-) + ADP <=> 3-phospho-D-glycerate + ATP | intracellular | 2.7.2.3 | Reut_A0559 or MetaCyc_GIW3_563_MONOMER | -
D-glyceraldehyde-3-phosphate:ferredoxin oxidoreductase | 2 H(+) + 3-phospho-D-glycerate + 2 reduced ferredoxin <=> 2 oxidized ferredoxin + H2O + D-glyceraldehyde 3-phosphate | intracellular | 1.2.7.5, 1.2.7.6 | - | -
pyruvate:ferredoxin 2-oxidoreductase (CoA-acetylating) | H(+) + CO(2) + reduced ferredoxin + acetyl-CoA(4-) <=> CoA + oxidized ferredoxin + pyruvate | intracellular | 1.2.7.-, 1.2.7.1 | Reut_A1303 or Reut_A1304 or Reut_A1306 or Reut_A2045 or Reut_B4451 or Reut_B4683 or Reut_B4976 or Reut_B4977 or Reut_B4978 or Reut_B5550 or Reut_B5551 or Reut_B5552 | -
pyruvate:thiamin diphosphate acetaldehydetransferase (decarboxylating) | H(+) + H(+) + pyruvate + Thiamine diphosphate <=> CO(2) + 2-Hydroxyethyl-ThPP | intracellular | 1.2.4.1, 2.2.1.6, 4.1.1.1 | Reut_A1303 or Reut_B4683 or Reut_B4976 or Reut_B4977 or Reut_B5550 or Reut_B5551 or Reut_A0947 or Reut_A0948 or Reut_A1497 or Reut_B3510 or Reut_B4490 or Reut_A1304 or Reut_A1306 or Reut_A2045 or Reut_B4451 or Reut_B4978 or Reut_B5552 or MetaCyc_GIW3_1316_MONOMER or MetaCyc_GIW3_4759_MONOMER or MetaCyc_GIW3_5053_MONOMER or MetaCyc_GIW3_5627_MONOMER | -
R03270 | H(+) + [Dihydrolipoyllysine-residue acetyltransferase] S-acetyldihydrolipoyllysine + Thiamine diphosphate <=> 2-Hydroxyethyl-ThPP + Enzyme N6-(lipoyl)lysine | intracellular | 1.2.4.1 | Reut_A1303 or Reut_B4683 or Reut_B4976 or Reut_B4977 or Reut_B5550 or Reut_B5551 or Reut_A1304 or Reut_A1306 or Reut_A2045 or Reut_B4451 or Reut_B4978 or Reut_B5552 | -
enzyme N6-(dihydrolipoyl)lysine:NAD+ oxidoreductase | H(+) + NADH(2-) + Enzyme N6-(lipoyl)lysine <=> dihydrolipoylprotein + NAD(+) | intracellular | 1.8.1.4 | Reut_A1306 or Reut_A2045 or Reut_B4451 or Reut_A2046 or Reut_A2047 or Reut_B4481 or Reut_A1303 or Reut_A1304 or Reut_B4683 or Reut_B4976 or Reut_B4977 or Reut_B4978 or Reut_B5550 or Reut_B5551 or Reut_B5552 | -
acetyl-CoA:enzyme N6-(dihydrolipoyl)lysine S-acetyltransferase | dihydrolipoylprotein + acetyl-CoA(4-) <=> CoA + [Dihydrolipoyllysine-residue acetyltransferase] S-acetyldihydrolipoyllysine | intracellular | 2.3.1.12 | Reut_A1304 or Reut_B4978 or Reut_B5552 or Reut_A1303 or Reut_A1306 or Reut_A2045 or Reut_B4451 or Reut_B4683 or Reut_B4976 or Reut_B4977 or Reut_B5550 or Reut_B5551 | -
Acetaldehyde:NAD+ oxidoreductase | H2O + acetaldehyde + NAD(+) <=> 2 H(+) + NADH(2-) + acetate | intracellular | 1.17.1.4, 1.2.1.18, 1.2.1.19, 1.2.1.21, 1.2.1.22, 1.2.1.24, 1.2.1.28, 1.2.1.3, 1.2.1.31, 1.2.1.32, 1.2.1.36, 1.2.1.39, 1.2.1.41, 1.2.1.46, 1.2.1.47, 1.2.1.48, 1.2.1.5, 1.2.1.69, 1.2.1.8, 1.5.1.12 | Reut_A1459 or Reut_A1478 or Reut_A1903 or Reut_A2614 or Reut_A3050 or Reut_B3678 or Reut_B3763 or Reut_B3858 or Reut_B4159 or Reut_B4750 or Reut_B5279 or Reut_B5877 or Reut_C5935 or MetaCyc_GIW3_6517_MONOMER or MetaCyc_GIW3_3787_MONOMER or MetaCyc_GIW3_3795_MONOMER or MetaCyc_GIW3_3837_MONOMER or MetaCyc_GIW3_3932_MONOMER or MetaCyc_GIW3_4235_MONOMER or MetaCyc_GIW3_4712_MONOMER or MetaCyc_GIW3_4826_MONOMER or MetaCyc_GIW3_4945_MONOMER or MetaCyc_GIW3_5356_MONOMER or MetaCyc_GIW3_5575_MONOMER or MetaCyc_GIW3_5963_MONOMER or MetaCyc_GIW3_873_MONOMER or MetaCyc_GIW3_1495_MONOMER or MetaCyc_GIW3_1846_MONOMER or MetaCyc_GIW3_1923_MONOMER or MetaCyc_GIW3_3103_MONOMER | -
Acetate:CoA ligase (AMP-forming) | diphosphate(3-) + AMP + acetyl-CoA(4-) <=> CoA + acetate + ATP | intracellular | 6.2.1.1 | Reut_A1097 or Reut_A1821 or Reut_A2229 or Reut_B4371 or MetaCyc_GIW3_769_MONOMER or MetaCyc_GIW3_2263_MONOMER | -
Acetaldehyde:NADP+ oxidoreductase | H2O + NADP(+) + acetaldehyde <=> 2 H(+) + acetate + NADPH | intracellular | 1.2.1.3, 1.2.1.4, 1.2.1.5 | Reut_A1459 or Reut_A1478 or Reut_A1903 or Reut_A2614 or Reut_A3050 or Reut_B3678 or Reut_B3763 or Reut_B3858 or Reut_B4159 or Reut_B4750 or Reut_B5279 or Reut_B5877 or Reut_C5935 | -
Acetate:CoA ligase (ADP-forming) | CoA + acetate + ATP <=> acetyl-CoA(4-) + ADP + phosphate | intracellular | 6.2.1.13 | Reut_A1097 or Reut_A1821 or Reut_A2229 or Reut_B4371 | -
ethanol:NAD+ oxidoreductase | H(+) + NADH(2-) + acetaldehyde <=> ethanol + NAD(+) | intracellular | 1.1.1.1, 1.1.1.6, 1.1.1.71, 1.1.1.78 | Reut_B3677 or Reut_B4000 or Reut_B4710 or Reut_B4833 or Reut_B5201 or Reut_C6082 or Reut_C6089 or Reut_C6321 or Reut_A1784 or Reut_B4160 or MetaCyc_GIW3_873_MONOMER | -
ethanol:cytochrome c oxidoreductase | 2 H(+) + 2 ferrocytochrome c + acetaldehyde <=> 2 ferricytochrome c + ethanol | intracellular | 1.1.2.8 | Reut_A1784 or Reut_B4160 or Reut_B3677 or Reut_B4000 or Reut_B4710 or Reut_B4833 or Reut_B5201 or Reut_C6082 or Reut_C6089 or Reut_C6321 | -
Ethanol:NADP+ oxidoreductase | H(+) + NADPH + acetaldehyde <=> ethanol + NADP(+) | intracellular | 1.1.1.1, 1.1.1.184, 1.1.1.191, 1.1.1.2, 1.1.1.21, 1.1.1.215, 1.1.1.263, 1.1.1.265, 1.1.1.283, 1.1.1.71, 1.1.1.72, 1.1.1.79, 1.1.1.91 | Reut_A1784 or Reut_B3677 or Reut_B4000 or Reut_B4160 or Reut_B4710 or Reut_B4833 or Reut_B5201 or Reut_C6082 or Reut_C6089 or Reut_C6321 | -
ethanol:cytochrome c oxidoreductase | 2 H(+) + 2 a reduced cytochrome cL + acetaldehyde <=> ethanol + 2 Cytochrome cL | intracellular | 1.1.2.7 | Reut_A1784 or Reut_B3677 or Reut_B4000 or Reut_B4160 or Reut_B4710 or Reut_B4833 or Reut_B5201 or Reut_C6082 or Reut_C6089 or Reut_C6321 | -
(S)-Lactate:NAD+ oxidoreductase | H(+) + NADH(2-) + pyruvate <=> (S)-lactate + NAD(+) | intracellular | 1.1.1.27 | Reut_A1661 or MetaCyc_GIW3_6445_MONOMER or MetaCyc_GIW3_5377_MONOMER | -
GTP:oxaloacetate carboxy-lyase (adding GTP;phosphoenolpyruvate-forming) | H(+) + oxaloacetate + GTP <=> CO(2) + GDP(2-) + phosphoenolpyruvate | intracellular | 4.1.1.32 | Reut_A3420 or Reut_A0699 or MetaCyc_GIW3_3486_MONOMER | -
ITP:oxaloacetate carboxy-lyase (adding ITP; phosphoenolpyruvate-forming) | H(+) + CO(2) + phosphoenolpyruvate + IDP <=> ITP(3-) + oxaloacetate | intracellular | 4.1.1.32, 4.1.1.49 | Reut_A3420 or Reut_A0699 | -
ATP:oxaloacetate carboxy-lyase (transphosphorylating;phosphoenolpyruvate-forming) | CO(2) + ADP + phosphoenolpyruvate <=> ATP + oxaloacetate | intracellular | 4.1.1.49 | Reut_A0699 or Reut_A3420 | -
ATP:pyruvate 2-O-phosphotransferase | pyruvate + ATP <=> H(+) + ADP + phosphoenolpyruvate | intracellular | 2.7.1.40 | Reut_A0558 or Reut_A3295 or Reut_A2090 or Reut_A1162 or Reut_A1864 or MetaCyc_GIW3_562_MONOMER or MetaCyc_GIW3_3359_MONOMER | -
D-Fructose-1,6-bisphosphate 1-phosphohydrolase | H2O + D-fructofuranose 1,6-bisphosphate(4-) <=> beta-D-fructofuranose 6-phosphate(2-) + phosphate | intracellular | 3.1.3.11 | Reut_A2444 or MetaCyc_GIW3_2484_MONOMER | -
alpha-D-Glucose 6-phosphate ketol-isomerase | beta-D-fructofuranose 6-phosphate(2-) <=> alpha-D-glucose 6-phosphate(2-) | intracellular | 5.3.1.9 | Reut_A1386 or Reut_A1649 or MetaCyc_GIW3_1403_MONOMER or MetaCyc_GIW3_1666_MONOMER | -
alpha-D-Glucose 1-phosphate 1,6-phosphomutase | alpha-D-glucose 6-phosphate(2-) <=> alpha-D-glucose 1-phosphate(2-) | intracellular | 5.4.2.10, 5.4.2.2, 5.4.2.5, 5.4.2.6, 5.4.2.8 | Reut_A0745 or MetaCyc_GIW3_4003_MONOMER | -
alpha-D-Glucose 6-phosphate ketol-isomerase | alpha-D-glucose 6-phosphate(2-) <=> beta-D-glucose 6-phosphate(2-) | intracellular | 5.1.3.15, 5.3.1.9 | Reut_A1386 or Reut_A1649 | -
D-glucose-6-phosphate aldose-ketose-isomerase | beta-D-fructofuranose 6-phosphate(2-) <=> beta-D-glucose 6-phosphate(2-) | intracellular | 5.3.1.9 | Reut_A1386 or Reut_A1649 or MetaCyc_GIW3_1403_MONOMER or MetaCyc_GIW3_1666_MONOMER | -
ATP:beta-D-glucose 6-phosphotransferase | H(+) + beta-D-glucose 6-phosphate(2-) + ADP <=> beta-D-glucose + ATP | intracellular | 2.7.1.1, 2.7.1.2 | Reut_B5327 or MetaCyc_GIW3_5404_MONOMER | -
Polyphosphate:D-glucose 6-phosphotransferase | beta-D-glucose + an oligophosphate <=> an oligophosphate + beta-D-glucose 6-phosphate(2-) | intracellular | 2.7.1.63 | Reut_B5327 | -
Polyphosphate:D-glucose 6-phosphotransferase | an oligophosphate + alpha-D-glucose <=> an oligophosphate + alpha-D-glucose 6-phosphate(2-) | intracellular | 2.7.1.63 | Reut_B5327 | -
ATP:alpha-D-glucose 6-phosphotransferase | H(+) + alpha-D-glucose 6-phosphate(2-) + ADP <=> ATP + alpha-D-glucose | intracellular | 2.7.1.1, 2.7.1.2 | Reut_B5327 | -
alpha-D-Glucose 6-phosphate phosphohydrolase | H2O + alpha-D-glucose 6-phosphate(2-) <=> phosphate + alpha-D-glucose | intracellular | 3.1.3.9 | Reut_B5327 | -
ADP:D-glucose 6-phosphotransferase | H(+) + AMP + alpha-D-glucose 6-phosphate(2-) <=> ADP + alpha-D-glucose | intracellular | 2.7.1.147 | Reut_B5327 | -
D-glucose 1-epimerase | beta-D-glucose <=> alpha-D-glucose | intracellular | 5.1.3.3 | MetaCyc_GIW3_766_MONOMER | -
ADP:D-glucose 6-phosphotransferase | H(+) + AMP + beta-D-glucose 6-phosphate(2-) <=> beta-D-glucose + ADP | intracellular | 2.7.1.147 | Reut_B5327 | -
ATP:D-fructose-6-phosphate 1-phosphotransferase | H(+) + D-fructofuranose 1,6-bisphosphate(4-) + ADP <=> ATP + beta-D-fructofuranose 6-phosphate(2-) | intracellular | 2.7.1.11 | Reut_A2444 | -
ADP:D-fructose-6-phosphate 1-phosphotransferase | H(+) + AMP + D-fructofuranose 1,6-bisphosphate(4-) <=> ADP + beta-D-fructofuranose 6-phosphate(2-) | intracellular | 2.7.1.146 | Reut_A2444 | -
3-phospho-D-glycerate 1,2-phosphomutase | H(+) + 2,3-bisphosphonato-D-glycerate(5-) <=> 3-phosphonato-D-glyceroyl phosphate(4-) | intracellular | 5.4.2.1, 5.4.2.4 | MetaCyc_GIW3_3681_MONOMER or MetaCyc_GIW3_664_MONOMER or MetaCyc_GIW3_1016_MONOMER or MetaCyc_GIW3_2189_MONOMER | -

Genes: Reut_A0557, Reut_B4512, MetaCyc_GIW3_863_MONOMER, MetaCyc_GIW3_900_MONOMER, MetaCyc_GIW3_1442_MONOMER, MetaCyc_GIW3_4588_MONOMER, MetaCyc_GIW3_561_MONOMER, Reut_A1459, Reut_A1478, Reut_A1903, Reut_A2614, Reut_A3050, Reut_B3678, Reut_B3763, Reut_B3858, Reut_B4159, Reut_B4750, Reut_B5279, Reut_B5877, Reut_C5935, MetaCyc_GIW3_6517_MONOMER, MetaCyc_GIW3_3787_MONOMER, MetaCyc_GIW3_3795_MONOMER, MetaCyc_GIW3_3837_MONOMER, MetaCyc_GIW3_3932_MONOMER, MetaCyc_GIW3_4235_MONOMER, MetaCyc_GIW3_4712_MONOMER, MetaCyc_GIW3_4826_MONOMER, MetaCyc_GIW3_4945_MONOMER, MetaCyc_GIW3_5356_MONOMER, MetaCyc_GIW3_5575_MONOMER, MetaCyc_GIW3_5963_MONOMER, MetaCyc_GIW3_873_MONOMER, MetaCyc_GIW3_1495_MONOMER, MetaCyc_GIW3_1846_MONOMER, MetaCyc_GIW3_1923_MONOMER, MetaCyc_GIW3_3103_MONOMER, Reut_B3677, Reut_B4000, Reut_B4710, Reut_B4833, Reut_B5201, Reut_C6082, Reut_C6089, Reut_C6321, Reut_A1784, Reut_B4160, Reut_A1303, Reut_B4683, Reut_B4976, Reut_B4977, Reut_B5550, Reut_B5551, Reut_A0947, Reut_A0948, Reut_A1497, Reut_B3510, Reut_B4490, Reut_A1304, Reut_A1306, Reut_A2045, Reut_B4451, Reut_B4978, Reut_B5552, MetaCyc_GIW3_1316_MONOMER, MetaCyc_GIW3_4759_MONOMER, MetaCyc_GIW3_5053_MONOMER, MetaCyc_GIW3_5627_MONOMER, Reut_A0558, Reut_A3295, Reut_A2090, Reut_A1162, Reut_A1864, MetaCyc_GIW3_562_MONOMER, MetaCyc_GIW3_3359_MONOMER, Reut_A1091, MetaCyc_GIW3_1099_MONOMER, Reut_A0304, Reut_A0479, Reut_A1008, MetaCyc_GIW3_3681_MONOMER, MetaCyc_GIW3_664_MONOMER, MetaCyc_GIW3_1016_MONOMER, MetaCyc_GIW3_2189_MONOMER, MetaCyc_GIW3_305_MONOMER, MetaCyc_GIW3_482_MONOMER, Reut_A2840, Reut_B4995, MetaCyc_GIW3_2887_MONOMER, Reut_A0959, MetaCyc_GIW3_966_MONOMER, Reut_A2444, MetaCyc_GIW3_2484_MONOMER, Reut_A1386, Reut_A1649, MetaCyc_GIW3_1403_MONOMER, MetaCyc_GIW3_1666_MONOMER, Reut_A0745, MetaCyc_GIW3_4003_MONOMER, Reut_B5327, MetaCyc_GIW3_5404_MONOMER, Reut_A2046, Reut_A2047, Reut_B4481, Reut_A0559, MetaCyc_GIW3_563_MONOMER, Reut_A3420, Reut_A0699, MetaCyc_GIW3_3486_MONOMER, Reut_A1097, Reut_A1821, Reut_A2229, Reut_B4371, MetaCyc_GIW3_769_MONOMER, MetaCyc_GIW3_2263_MONOMER, Reut_A1661, MetaCyc_GIW3_6445_MONOMER, MetaCyc_GIW3_5377_MONOMER, MetaCyc_GIW3_5072_MONOMER, MetaCyc_GIW3_1819_MONOMER, MetaCyc_GIW3_766_MONOMER